L-serine biosynthesis in Solitalea longa

Class: Amino-acid biosynthesis. Proteins placed by automatic annotation (unreviewed entries).

Sub-pathway: L-serine from 3-phospho-D-glycerate
Step 2 of 3: phosphoserine transaminase (EC 2.6.1.52). Genes: serC (C3K47_11575, A0A2S5A1A7)
  O-phospho-L-serine + 2-oxoglutarate = 3-phosphooxypyruvate + L-glutamate [RHEA:14329]
  4-(phosphooxy)-L-threonine + 2-oxoglutarate = (R)-3-hydroxy-2-oxo-4-phosphooxybutanoate + L-glutamate [RHEA:16573]
